# Protein homeostasis > autophagy > nucleation complexes > complex-II component VPS38/UVRAG

Organism: Micromonas commoda
Source: MapMan bin assignment (PLAZA 5.0)

Genes assigned to this bin (1):
- MCO09G655

Identifier: 19.3.2.6
Parent bin: Protein homeostasis > autophagy > nucleation complexes
